MapMan bin: Carbohydrate metabolism > mannose metabolism > aldose 6-phosphate reductase
Species: Coffea canephora
Database: MapMan bin assignment (PLAZA 5.0)
Identifier: 3.6.3
Parent bin: Carbohydrate metabolism > mannose metabolism

Genes assigned to this bin (2):
- Cc00_g14310
- Cc00_g14320
